Organism: Danio rerio

Receptors in cell-cell communication lists:
- cd4-1: listed by CellChatDB, ConnectomeDB2025; [this ligand] signalling; secreted signaling; KEGG: mmu04060; inferred from the human pair; PMID 10479680, 1851800
- cd9a: listed by ConnectomeDB2025; inferred from the human pair; PMID 16144798, 29884309
- dicp1.16: listed by CellChatDB; [this ligand] signalling; secreted signaling; KEGG: mmu04060
- dicp1.3-4: listed by CellChatDB; [this ligand] signalling; secreted signaling; KEGG: mmu04060
- dicp2.1: listed by CellChatDB; [this ligand] signalling; secreted signaling; KEGG: mmu04060
- dicp2.2: listed by CellChatDB; [this ligand] signalling; secreted signaling; KEGG: mmu04060
- dicp3.1: listed by CellChatDB; [this ligand] signalling; secreted signaling; KEGG: mmu04060
- dicp3.3: listed by CellChatDB; [this ligand] signalling; secreted signaling; KEGG: mmu04060
- si:ch73-322b17.4: listed by CellChatDB; [this ligand] signalling; secreted signaling; KEGG: mmu04060
- si:ch73-34h11.1: listed by CellChatDB; [this ligand] signalling; secreted signaling; KEGG: mmu04060
- zmp:0000000608: listed by CellChatDB; [this ligand] signalling; secreted signaling; KEGG: mmu04060

Ligand: il16